# Sulfur metabolism - Agarivorans sp. OAG1
KEGG pathway agar00920
Organism: Agarivorans sp. OAG1 (Prokaryotes > Bacteria > other Gammaproteobacteria > Agarivorans)
Genes are placed on KEGG's reference pathway by orthology. The organism may not use every step.
Class: Metabolism > Energy metabolism

[Assimilatory sulfate reduction, sulfate => H2S (module M00176, complete in this genome)]
Step 1: Sulfate <=> Adenylyl sulfate. ATP + Sulfate <=> Diphosphate + Adenylyl sulfate (R00529, EC 2.7.7.4). Catalysed by sulfate adenylyltransferase subunit 1: OAG1_15400; sulfate adenylyltransferase subunit 2: cysD (OAG1_15390).
Step 2: Adenylyl sulfate => 3'-Phosphoadenylyl sulfate. ATP + Adenylyl sulfate <=> ADP + 3'-Phosphoadenylyl sulfate (R00509, EC 2.7.1.25). Catalysed by adenylylsulfate kinase: cysC (OAG1_15420).
Step 3: 3'-Phosphoadenylyl sulfate => Sulfite. Thioredoxin + 3'-Phosphoadenylyl sulfate <=> Thioredoxin disulfide + Sulfite + Adenosine 3',5'-bisphosphate (R02021, EC 1.8.4.8). Catalysed by phosphoadenosine phosphosulfate reductase: cysH (OAG1_05940).
Step 4: Sulfite <=> Hydrogen sulfide. Hydrogen sulfide + 3 NADP+ + 3 H2O <=> Sulfite + 3 NADPH + 3 H+ (R00858, EC 1.8.1.2). Catalysed by sulfite reductase (NADPH) flavoprotein alpha-component: cysJ (OAG1_05920); sulfite reductase (NADPH) hemoprotein beta-component: cysI (OAG1_05930).

[Cysteine biosynthesis, serine => cysteine (module M00021, complete in this genome)]
Step 1: L-Serine => O-Acetyl-L-serine. L-Serine + Acetyl-CoA <=> O-Acetyl-L-serine + CoA (R00586, EC 2.3.1.30). Catalysed by serine O-acetyltransferase: cysE (OAG1_03620), OAG1_05720.
Step 2: O-Acetyl-L-serine + Hydrogen sulfide => L-Cysteine. O-Acetyl-L-serine + Hydrogen sulfide <=> L-Cysteine + Acetate (R00897, EC 2.5.1.47). Catalysed by cysteine synthase: OAG1_29560.

[Further reactions]
  3'-Phosphoadenylyl sulfate => Adenylyl sulfate. 3'-Phosphoadenylyl sulfate + H2O <=> Adenylyl sulfate + Orthophosphate (R00508, EC 3.1.3.7). Catalysed by 3'(2'), 5'-bisphosphate nucleotidase: cysQ-1 (OAG1_03140), cysQ (OAG1_28560).
  O-Succinyl-L-homoserine + Hydrogen sulfide => Succinate + L-Homocysteine. O-Succinyl-L-homoserine + Hydrogen sulfide <=> L-Homocysteine + Succinate (R01288, EC 2.5.1.48). Catalysed by cystathionine gamma-synthase: metB (OAG1_03790).
  Thiosulfate => Sulfite. Thiosulfate + Cyanide ion <=> Sulfite + Thiocyanate (R01931, EC 2.8.1.1). Catalysed by thiosulfate sulfurtransferase: glpE (OAG1_03300); thiosulfate sulfurtransferase: OAG1_04760.
  L-Homoserine => O-Succinyl-L-homoserine. Succinyl-CoA + L-Homoserine <=> CoA + O-Succinyl-L-homoserine (R01777, EC 2.3.1.46). Catalysed by homoserine O-succinyltransferase/O-acetyltransferase: metA (OAG1_04070).

[Other genes on the map]
  tauB (OAG1_37550): Taurine import ATP-binding protein TauB [K10831; EC 7.6.2.7]
  tauA (OAG1_37560): taurine transport system substrate-binding protein [K15551]

[Modules complete in this genome]
  Cysteine biosynthesis, serine => cysteine (M00021)
  Assimilatory sulfate reduction, sulfate => H2S (M00176)
